UDP-alpha-D-glucuronate biosynthesis in Gelidibacter sediminis

Class: Nucleotide-sugar biosynthesis. Proteins placed by automatic annotation (unreviewed entries).

Sub-pathway: UDP-alpha-D-glucuronate from UDP-alpha-D-glucose
Step 1 of 1: UDP-glucose 6-dehydrogenase (EC 1.1.1.22). Genes: BXY82_0309 (A0A4R7Q608)
  UDP-alpha-D-glucose + 2 NAD(+) + H2O = UDP-alpha-D-glucuronate + 2 NADH + 3 H(+) [RHEA:23596]
